Vitamin B6 metabolism - Pelagibacterium halotolerans
KEGG pathway phl00750
Organism: Pelagibacterium halotolerans (Prokaryotes > Bacteria > Alphaproteobacteria > Pelagibacterium)
Genes are placed on KEGG's reference pathway by orthology. The organism may not use every step.
Class: Metabolism > Metabolism of cofactors and vitamins

Pyridoxal phosphate biosynthesis, erythrose-4P => pyridoxal-P (module M00124, partly present):
Step 1: D-Erythrose 4-phosphate <=> 4-Phospho-D-erythronate. Reaction R01825. No gene is listed for this step.
Step 2: 4-Phospho-D-erythronate <=> 2-Oxo-3-hydroxy-4-phosphobutanoate. Reaction R04210. No gene is listed for this step.
Step 3: 2-Oxo-3-hydroxy-4-phosphobutanoate <=> O-Phospho-4-hydroxy-L-threonine. O-Phospho-4-hydroxy-L-threonine + 2-Oxoglutarate <=> 2-Oxo-3-hydroxy-4-phosphobutanoate + L-Glutamate (R05085, EC 2.6.1.52). Catalysed by phosphoserine aminotransferase: KKY_2434.
Step 4: O-Phospho-4-hydroxy-L-threonine => 2-Amino-3-oxo-4-phosphonooxybutyrate. O-Phospho-4-hydroxy-L-threonine + NAD+ <=> 2-Amino-3-oxo-4-phosphonooxybutyrate + NADH + H+ (R05681, EC 1.1.1.262). Catalysed by 4-hydroxythreonine-4-phosphate dehydrogenase: KKY_1023.
Step 5: 2-Amino-3-oxo-4-phosphonooxybutyrate => 3-Amino-2-oxopropyl phosphate. 2-Amino-3-oxo-4-phosphonooxybutyrate <=> 3-Amino-2-oxopropyl phosphate + CO2 (R07406, EC 1.1.1.262). Catalysed by 4-hydroxythreonine-4-phosphate dehydrogenase: KKY_1023.
Step 6: 3-Amino-2-oxopropyl phosphate => Pyridoxine phosphate. 3-Amino-2-oxopropyl phosphate + 1-Deoxy-D-xylulose 5-phosphate <=> Pyridoxine phosphate + Orthophosphate + 2 H2O (R05838, EC 2.6.99.2). Catalysed by pyridoxine 5-phosphate synthase: KKY_1934.
Step 7: Pyridoxine phosphate => Pyridoxal phosphate. Pyridoxine phosphate + Oxygen <=> Hydrogen peroxide + Pyridoxal phosphate (R00278, EC 1.4.3.5). Catalysed by pyridoxamine 5'-phosphate oxidase: KKY_598.

Further reactions:
* O-Phospho-4-hydroxy-L-threonine => 4-Hydroxy-L-threonine. O-Phospho-4-hydroxy-L-threonine + H2O <=> 4-Hydroxy-L-threonine + Orthophosphate (R05086, EC 4.2.3.1). Catalysed by threonine synthase: KKY_502.
* Pyridoxine <=> Pyridoxal. Pyridoxine + NADP+ <=> Pyridoxal + NADPH + H+ (R01708, EC 1.1.1.65). Catalysed by pyridoxine 4-dehydrogenase: KKY_245.
* Pyridoxine <=> Pyridoxal. Pyridoxine + Oxygen <=> Pyridoxal + Hydrogen peroxide (R01711, EC 1.4.3.5). Catalysed by pyridoxamine 5'-phosphate oxidase: KKY_598.
* Pyridoxamine phosphate => Pyridoxal phosphate. Pyridoxamine phosphate + H2O + Oxygen <=> Pyridoxal phosphate + Ammonia + Hydrogen peroxide (R00277, EC 1.4.3.5). Catalysed by pyridoxamine 5'-phosphate oxidase: KKY_598.
* Pyridoxamine <=> Pyridoxal. Pyridoxamine + H2O + Oxygen <=> Pyridoxal + Ammonia + Hydrogen peroxide (R01710, EC 1.4.3.5). Catalysed by pyridoxamine 5'-phosphate oxidase: KKY_598.
